Organism: Gordonia phthalatica. Proteins placed by automatic annotation (unreviewed entries).

Other members. Genes: ACH46_01260 (A0A0N7FU52)

Pathway: cell wall polysaccharide biosynthesis (cell wall biogenesis) in Gordonia phthalatica.
